Riboflavin metabolism in Candidatus Ureaplasma intestinipullorum
Subsystem of SRR22360838_bin.6 (ParkinsonLab/Chicken_microbiome), a genome-scale metabolic model of Candidatus Ureaplasma intestinipullorum. It holds 3 reactions.
The model file names no subsystems; reactions are grouped by the subsystem or pathway that their identifiers have in BiGG, VMH, KEGG or MetaCyc, so a group may be only a fragment of its pathway.

1. ATP:riboflavin 5'-phosphotransferase (rxn00392_c0), EC 2.7.1.26
   ATP + Riboflavin => H+ + ADP + FMN  (cytosol)

2. ATP:FMN adenylyltransferase (rxn00122_c0), EC 2.7.7.2
   ATP + FMN <=> PPi + FAD  (cytosol)

3. pyrimidine phosphatase (rxn05039_c0), EC 3.1.3.104
   H2O + 5-Amino-6--5-phosphoribitylaminouracil => Phosphate + 4--1-D-Ribitylamino-5-aminouracil  (cytosol)